Organism: Zea mays CML103
Source: MaizeGDB_E2P2_CML103 E2P2 pathway table (computationally predicted pathway/genome database)

Steps:
1. 1,4-dihydroxy-2-naphthoate + an oxidized electron carrier => 2-carboxy-1,4-naphthoquinone + a reduced two electron carrier
   no enzyme is linked to this step in the database
2. 2-carboxy-1,4-naphthoquinone + phytyl diphosphate + H+ => demethylphylloquinone + diphosphate + CO2 (EC 2.5.1.130)
   enzyme: 2-carboxy-1,4-naphthoquinone phytyltransferase, encoded by Zm00021ab007320
3. demethylphylloquinone + NADPH + H+ => demethylphylloquinol + NADP+ (EC 1.6.5.12)
   enzyme: demethylphylloquinone reductase, encoded by Zm00021ab257420, Zm00021ab379080
4. S-adenosyl-L-methionine + demethylphylloquinol => phylloquinol + S-adenosyl-L-homocysteine + H+ (EC 2.1.1.329)
   enzyme: demethylphylloquinol methyltransferase, encoded by Zm00021ab434050

Genes (4): Zm00021ab007320, Zm00021ab257420, Zm00021ab379080, Zm00021ab434050

Pathway name: phylloquinol biosynthesis

Identifier: PWY-5027
Synonyms: vitamin K1 biosynthesis; phylloquinone biosynthesis
Pathway class: Phylloquinol Biosynthesis; Vitamin Biosynthesis
Linked pathways: 1,4-dihydroxy-2-naphthoate -> 1,4-dihydroxy-2-naphthoate biosynthesis II (plants); chorismate -> chorismate biosynthesis I
Evidence in the reference record: computational

Summary (from the reference record of this pathway):
General background: Phylloquinone (vitamin K1, 2-methyl-3-phytyl-1,4-naphthoquinone) acts as the electron transfer cofactor A1 of photosystem I (PS I) in higher plants and cyanobacteria. In microbial organisms a very similar compound menaquinone (menaquinol-8 biosynthesis) plays an essential role in several anaerobic electron transport systems [PMID 8626063]. The chemical structure of menaquinone (vitamin K2) exhibits a partly unsaturated predominantly C-40 side chain whereas phylloquinone consists of a mostly saturated, C-20 phytyl side chain [PMID 15686525]. The biosynthesis of phylloquinone was studied in detail in the cyanobacteria Synechocystis sp. PCC 6803 and the genes encoding enzymes of this pathway were identified by comparison with genes encoding enzymes of the menaquinone biosynthetic pathway in Escherichia coli [PMID 8626063]. With the isolation and functional confirmation of the homolog genes in Synechocystis encoding for phytyl transferase, 1,4-dihydroxy-2-naphthoate synthase [PMID 10722690], 2-phytyl-1,4-naphthoquinone methyltransferase [PMID 11772039], SHCHC synthase and o-succinylbenzoic acid-CoA synthase most of the enzymatic steps of the phylloquinone bisoynthesis have been determined and proven to be highly identical with those in the menaquinone biosynthesis. The biosynthesis of certain components of the multienzyme complex PS I of cyanobacteria and plants such as phylloquinone have been found to follow analogous routes including corresponding enzymatic activities which reflects the function and phylogenetic origin of PS I in photosynthetic species. About the pathway: The enzymatic steps involved in the biosynthesis of phylloquinone in cyanobacteria and plants are almost identical to the biosynthetic route leading to the microbial complement menaquinone. However, it has been demonstrated in cell suspensions of Galium mollugo that the formation of the key intermediate 1,4-dihydroxy-2-naphtoate (DHNA) preferably occurs via 4-(2'-carboxyphenyl)-4-oxobutyryl CoA. The o-succinylbenzoate CoA ligase catalyzes the attachment of the CoA to the C1 of the side chain of o-succinylbenzoate (OSB), creating the "aliphatic" variant of o-succinylbenzoate-CoA instead of forming the "aromatic" isomer where the CoA ester is attached to the aromatic carboxyl group. The following reaction, the prenylation of DHNA is the discernible step between phylloquinone and menaquinone biosynthesis. The DHNA phytyltransferase catalyzes the attachment of a C-20 phytyl side chain leading to demethylphylloquinone [PMID 15686525], whereas the microbial DHNA octaprenyltransferase attaches a C-40 side chain forming demethylmenaquinone-8. It has been found that phylloquinone is not absolutely required for efficient electron transfer in PS I [PMID 10722690]. In Synechocystis sp. PCC 6803 benzoquinones such as plastoquinone-9, usually acting as secondary electron acceptor in PS II [PMID 11470786] [PMID 15681848] can efficiently replace phylloquinone in the A1-site of PS I as a one-electron cofactor. However, as shown in an Arabidopsis mutant the deficiency of phylloquinone causes distortions in the thylakoid structure of chloroplasts, may abolish PS I and affects the functionality of PS II [PMID 15686525].
